# Dnajc10
Organism: Rattus norvegicus (translated from human by orthology)
Evidence: text mining, prediction, high-throughput screens or automatic expansion of pathway diagrams; not curated as such by hand
Identifier: Q498R3
Protein name: Endoplasmic reticulum disulfide reductase DNAJC10

Text-mined or predicted regulation:
Transcription factors without a cited paper, each regulates transcription of Dnajc10: A0A8I5ZMQ8, Egr1, Esr1, Ets1, Fos, Foxa1, Foxp1, Gata2, Gata3, Tfap2c [PAZAR, DoRothEA confidence D]; A6K0R2 [ReMap, DoRothEA confidence D]